A KEGG organism pathway
Organism: Lolium rigidum (rigid ryegrass) (Eukaryotes > Plants > Monocots > Grass family)
Projected from a reference pathway through KEGG orthologs, so not all of it need apply to this organism.

Reaction sequence 1 (genes listed for only part of it)
1. Acetyl-[acyl-carrier protein] + Malonyl-[acyl-carrier protein] => Acetoacetyl-[acp]. Acetyl-[acyl-carrier protein] + Malonyl-[acyl-carrier protein] <=> Acetoacetyl-[acp] + CO2 + Acyl-carrier protein (R04355, EC 2.3.1.179). Catalysed by 3-oxoacyl-[acyl-carrier-protein] synthase II: 124686705.
2. Acetoacetyl-[acp] <=> (3R)-3-Hydroxybutanoyl-[acyl-carrier protein]. (3R)-3-Hydroxybutanoyl-[acyl-carrier protein] + NADP+ <=> Acetoacetyl-[acp] + NADPH + H+ (R04533, EC 1.1.1.100). Catalysed by 3-oxoacyl-[acyl-carrier protein] reductase: 124659107, 124672023, 124690324.
3. (3R)-3-Hydroxybutanoyl-[acyl-carrier protein] <=> But-2-enoyl-[acyl-carrier protein]. Reaction R04428. No gene is listed for this step.
4. But-2-enoyl-[acyl-carrier protein] <=> Butyryl-[acp]. Butyryl-[acp] + NAD+ <=> But-2-enoyl-[acyl-carrier protein] + NADH + H+ (R04429, EC 1.3.1.9). Catalysed by enoyl-[acyl-carrier protein] reductase I: 124683843. Alternatively: Butyryl-[acp] + NADP+ <=> But-2-enoyl-[acyl-carrier protein] + NADPH + H+ (R04430, EC 1.3.1.10, 1.3.1.-). Catalysed by enoyl-[acyl-carrier protein] reductase I: 124683843; mitochondrial enoyl-[acyl-carrier protein] reductase / trans-2-enoyl-CoA reductase: 124653129, 124653287, 124656488, 124657595.
5. Butyryl-[acp] + Malonyl-[acyl-carrier protein] => 3-Oxohexanoyl-[acp]. Butyryl-[acp] + Malonyl-[acyl-carrier protein] <=> 3-Oxohexanoyl-[acp] + CO2 + Acyl-carrier protein (R04952, EC 2.3.1.179). Catalysed by 3-oxoacyl-[acyl-carrier-protein] synthase II: 124686705.
6. 3-Oxohexanoyl-[acp] <=> (3R)-3-Hydroxyhexanoyl-[acyl-carrier protein]. (3R)-3-Hydroxyhexanoyl-[acyl-carrier protein] + NADP+ <=> 3-Oxohexanoyl-[acp] + NADPH + H+ (R04953, EC 1.1.1.100). Catalysed by 3-oxoacyl-[acyl-carrier protein] reductase: 124659107, 124672023, 124690324.
7. (3R)-3-Hydroxyhexanoyl-[acyl-carrier protein] <=> trans-Hex-2-enoyl-[acp]. Reaction R04954. No gene is listed for this step.
8. trans-Hex-2-enoyl-[acp] <=> Hexanoyl-[acp]. Hexanoyl-[acp] + NAD+ <=> trans-Hex-2-enoyl-[acp] + NADH + H+ (R04955, EC 1.3.1.9). Catalysed by enoyl-[acyl-carrier protein] reductase I: 124683843. Alternatively: Hexanoyl-[acp] + NADP+ <=> trans-Hex-2-enoyl-[acp] + NADPH + H+ (R04956, EC 1.3.1.10, 1.3.1.-). Catalysed by enoyl-[acyl-carrier protein] reductase I: 124683843; mitochondrial enoyl-[acyl-carrier protein] reductase / trans-2-enoyl-CoA reductase: 124653129, 124653287, 124656488, 124657595.
9. Hexanoyl-[acp] + Malonyl-[acyl-carrier protein] => 3-Oxooctanoyl-[acp]. Hexanoyl-[acp] + Malonyl-[acyl-carrier protein] <=> 3-Oxooctanoyl-[acp] + CO2 + Acyl-carrier protein (R04957, EC 2.3.1.179). Catalysed by 3-oxoacyl-[acyl-carrier-protein] synthase II: 124686705.
10. 3-Oxooctanoyl-[acp] <=> (3R)-3-Hydroxyoctanoyl-[acyl-carrier protein]. (3R)-3-Hydroxyoctanoyl-[acyl-carrier protein] + NADP+ <=> 3-Oxooctanoyl-[acp] + NADPH + H+ (R04536, EC 1.1.1.100). Catalysed by 3-oxoacyl-[acyl-carrier protein] reductase: 124659107, 124672023, 124690324.
11. (3R)-3-Hydroxyoctanoyl-[acyl-carrier protein] <=> trans-Oct-2-enoyl-[acp]. Reaction R04537. No gene is listed for this step.
12. trans-Oct-2-enoyl-[acp] <=> Octanoyl-[acp]. Octanoyl-[acp] + NAD+ <=> trans-Oct-2-enoyl-[acp] + NADH + H+ (R04958, EC 1.3.1.9). Catalysed by enoyl-[acyl-carrier protein] reductase I: 124683843. Alternatively: Octanoyl-[acp] + NADP+ <=> trans-Oct-2-enoyl-[acp] + NADPH + H+ (R04959, EC 1.3.1.10, 1.3.1.-). Catalysed by enoyl-[acyl-carrier protein] reductase I: 124683843; mitochondrial enoyl-[acyl-carrier protein] reductase / trans-2-enoyl-CoA reductase: 124653129, 124653287, 124656488, 124657595.
13. Octanoyl-[acp] + Malonyl-[acyl-carrier protein] => 3-Oxodecanoyl-[acp]. Octanoyl-[acp] + Malonyl-[acyl-carrier protein] <=> 3-Oxodecanoyl-[acp] + CO2 + Acyl-carrier protein (R04960, EC 2.3.1.179). Catalysed by 3-oxoacyl-[acyl-carrier-protein] synthase II: 124686705.
14. 3-Oxodecanoyl-[acp] <=> (3R)-3-Hydroxydecanoyl-[acyl-carrier protein]. (3R)-3-Hydroxydecanoyl-[acyl-carrier protein] + NADP+ <=> 3-Oxodecanoyl-[acp] + NADPH (R04534, EC 1.1.1.100). Catalysed by 3-oxoacyl-[acyl-carrier protein] reductase: 124659107, 124672023, 124690324.
15. (3R)-3-Hydroxydecanoyl-[acyl-carrier protein] <=> trans-Dec-2-enoyl-[acp]. Reaction R04535. No gene is listed for this step.
16. trans-Dec-2-enoyl-[acp] <=> Decanoyl-[acp]. Decanoyl-[acp] + NAD+ <=> trans-Dec-2-enoyl-[acp] + NADH + H+ (R04961, EC 1.3.1.9). Catalysed by enoyl-[acyl-carrier protein] reductase I: 124683843. Alternatively: Decanoyl-[acp] + NADP+ <=> trans-Dec-2-enoyl-[acp] + NADPH + H+ (R04962, EC 1.3.1.10, 1.3.1.-). Catalysed by enoyl-[acyl-carrier protein] reductase I: 124683843; mitochondrial enoyl-[acyl-carrier protein] reductase / trans-2-enoyl-CoA reductase: 124653129, 124653287, 124656488, 124657595.
17. Decanoyl-[acp] + Malonyl-[acyl-carrier protein] => 3-Oxododecanoyl-[acp]. Decanoyl-[acp] + Malonyl-[acyl-carrier protein] <=> 3-Oxododecanoyl-[acp] + CO2 + Acyl-carrier protein (R04963, EC 2.3.1.179). Catalysed by 3-oxoacyl-[acyl-carrier-protein] synthase II: 124686705.
18. 3-Oxododecanoyl-[acp] <=> (3R)-3-Hydroxydodecanoyl-[acyl-carrier protein]. (3R)-3-Hydroxydodecanoyl-[acyl-carrier protein] + NADP+ <=> 3-Oxododecanoyl-[acp] + NADPH + H+ (R04964, EC 1.1.1.100). Catalysed by 3-oxoacyl-[acyl-carrier protein] reductase: 124659107, 124672023, 124690324.
19. (3R)-3-Hydroxydodecanoyl-[acyl-carrier protein] <=> trans-Dodec-2-enoyl-[acp]. Reaction R04965. No gene is listed for this step.
20. trans-Dodec-2-enoyl-[acp] <=> Dodecanoyl-[acyl-carrier protein]. Dodecanoyl-[acyl-carrier protein] + NAD+ <=> trans-Dodec-2-enoyl-[acp] + NADH + H+ (R04724, EC 1.3.1.9). Catalysed by enoyl-[acyl-carrier protein] reductase I: 124683843. Alternatively: Dodecanoyl-[acyl-carrier protein] + NADP+ <=> trans-Dodec-2-enoyl-[acp] + NADPH + H+ (R04725, EC 1.3.1.10, 1.3.1.-). Catalysed by enoyl-[acyl-carrier protein] reductase I: 124683843; mitochondrial enoyl-[acyl-carrier protein] reductase / trans-2-enoyl-CoA reductase: 124653129, 124653287, 124656488, 124657595.
21. Dodecanoyl-[acyl-carrier protein] + Malonyl-[acyl-carrier protein] => 3-Oxotetradecanoyl-[acp]. Dodecanoyl-[acyl-carrier protein] + Malonyl-[acyl-carrier protein] <=> 3-Oxotetradecanoyl-[acp] + CO2 + Acyl-carrier protein (R04726, EC 2.3.1.179). Catalysed by 3-oxoacyl-[acyl-carrier-protein] synthase II: 124686705.
22. 3-Oxotetradecanoyl-[acp] <=> (3R)-3-Hydroxytetradecanoyl-[acyl-carrier protein]. (3R)-3-Hydroxytetradecanoyl-[acyl-carrier protein] + NADP+ <=> 3-Oxotetradecanoyl-[acp] + NADPH + H+ (R04566, EC 1.1.1.100). Catalysed by 3-oxoacyl-[acyl-carrier protein] reductase: 124659107, 124672023, 124690324.
23. (3R)-3-Hydroxytetradecanoyl-[acyl-carrier protein] <=> trans-Tetradec-2-enoyl-[acp]. Reaction R04568. No gene is listed for this step.
24. trans-Tetradec-2-enoyl-[acp] <=> Tetradecanoyl-[acp]. Tetradecanoyl-[acp] + NAD+ <=> trans-Tetradec-2-enoyl-[acp] + NADH + H+ (R04966, EC 1.3.1.9). Catalysed by enoyl-[acyl-carrier protein] reductase I: 124683843. Alternatively: Tetradecanoyl-[acp] + NADP+ <=> trans-Tetradec-2-enoyl-[acp] + NADPH + H+ (R04967, EC 1.3.1.10, 1.3.1.-). Catalysed by enoyl-[acyl-carrier protein] reductase I: 124683843; mitochondrial enoyl-[acyl-carrier protein] reductase / trans-2-enoyl-CoA reductase: 124653129, 124653287, 124656488, 124657595.
25. Tetradecanoyl-[acp] + Malonyl-[acyl-carrier protein] => 3-Oxohexadecanoyl-[acp]. Tetradecanoyl-[acp] + Malonyl-[acyl-carrier protein] <=> 3-Oxohexadecanoyl-[acp] + CO2 + Acyl-carrier protein (R04968, EC 2.3.1.179). Catalysed by 3-oxoacyl-[acyl-carrier-protein] synthase II: 124686705.
26. 3-Oxohexadecanoyl-[acp] <=> (3R)-3-Hydroxypalmitoyl-[acyl-carrier protein]. (3R)-3-Hydroxypalmitoyl-[acyl-carrier protein] + NADP+ <=> 3-Oxohexadecanoyl-[acp] + NADPH + H+ (R04543, EC 1.1.1.100). Catalysed by 3-oxoacyl-[acyl-carrier protein] reductase: 124659107, 124672023, 124690324.
27. (3R)-3-Hydroxypalmitoyl-[acyl-carrier protein] <=> trans-Hexadec-2-enoyl-[acp]. Reaction R04544. No gene is listed for this step.
28. trans-Hexadec-2-enoyl-[acp] <=> Hexadecanoyl-[acp]. Hexadecanoyl-[acp] + NAD+ <=> trans-Hexadec-2-enoyl-[acp] + NADH + H+ (R04969, EC 1.3.1.9). Catalysed by enoyl-[acyl-carrier protein] reductase I: 124683843. Alternatively: Hexadecanoyl-[acp] + NADP+ <=> trans-Hexadec-2-enoyl-[acp] + NADPH + H+ (R04970, EC 1.3.1.10, 1.3.1.-). Catalysed by enoyl-[acyl-carrier protein] reductase I: 124683843; mitochondrial enoyl-[acyl-carrier protein] reductase / trans-2-enoyl-CoA reductase: 124653129, 124653287, 124656488, 124657595.

Reaction sequence 2 (genes listed for only part of it)
1. Acetyl-CoA <=> Malonyl-CoA. ATP + Acetyl-CoA + HCO3- <=> ADP + Orthophosphate + Malonyl-CoA (R00742, EC 6.4.1.2). Catalysed by acetyl-CoA carboxylase / biotin carboxylase 1: 124672694, 124674751, 124706863.
2. Malonyl-CoA => Malonyl-[acyl-carrier protein]. Reaction R01626. No gene is listed for this step.
3. From the substrate of step 1: Acetyl-CoA => Acetyl-[acyl-carrier protein]. Reaction R01624. No gene is listed for this step.
4. Acetyl-[acyl-carrier protein] + Malonyl-[acyl-carrier protein] => Acetoacetyl-[acp]. Reaction R04355 (124686705), as in step 1 of reaction sequence 1.
  Alternative to steps 3-4: Acetyl-CoA + Malonyl-[acyl-carrier protein] => Acetoacetyl-[acp]. Acetyl-CoA + Malonyl-[acyl-carrier protein] <=> Acetoacetyl-[acp] + CoA + CO2 (R10707, EC 2.3.1.180). Catalysed by 3-oxoacyl-[acyl-carrier-protein] synthase III: 124671002.

Further reactions
  Hexadecanoic acid => Palmitoyl-CoA. ATP + Hexadecanoic acid + CoA <=> AMP + Palmitoyl-CoA + Diphosphate (R01280, EC 6.2.1.3). Catalysed by long-chain-fatty-acid---CoA ligase: 124651856, 124652011, 124652346, 124652990, 124655819, 124669642, 124680645, 124680754, 124683024, 124692226, 124696262, 124698810, 124698812, 124699397, 124699716, 124704057, 124708069.
  Acyl-[acyl-carrier protein] + Malonyl-[acyl-carrier protein] => 3-Oxoacyl-[acyl-carrier protein]. Acyl-[acyl-carrier protein] + Malonyl-[acyl-carrier protein] <=> 3-Oxoacyl-[acyl-carrier protein] + CO2 + Acyl-carrier protein (R02768, EC 2.3.1.179). Catalysed by 3-oxoacyl-[acyl-carrier-protein] synthase II: 124686705.
  3-Oxoacyl-[acyl-carrier protein] <=> (3R)-3-Hydroxyacyl-[acyl-carrier protein]. (3R)-3-Hydroxyacyl-[acyl-carrier protein] + NADP+ <=> 3-Oxoacyl-[acyl-carrier protein] + NADPH + H+ (R02767, EC 1.1.1.100). Catalysed by 3-oxoacyl-[acyl-carrier protein] reductase: 124659107, 124672023, 124690324.
  trans-2,3-Dehydroacyl-[acyl-carrier protein] <=> Acyl-[acyl-carrier protein]. Acyl-[acyl-carrier protein] + NAD+ <=> trans-2,3-Dehydroacyl-[acyl-carrier protein] + NADH + H+ (R01403, EC 1.3.1.9). Catalysed by enoyl-[acyl-carrier protein] reductase I: 124683843.
  trans-2,3-Dehydroacyl-[acyl-carrier protein] <=> Acyl-[acyl-carrier protein]. Acyl-[acyl-carrier protein] + NADP+ <=> trans-2,3-Dehydroacyl-[acyl-carrier protein] + NADPH + H+ (R01404, EC 1.3.1.10, 1.3.1.-). Catalysed by enoyl-[acyl-carrier protein] reductase I: 124683843; mitochondrial enoyl-[acyl-carrier protein] reductase / trans-2-enoyl-CoA reductase: 124653129, 124653287, 124656488, 124657595.
  Hexadecanoyl-[acp] + Malonyl-[acyl-carrier protein] => 3-Oxostearoyl-[acp]. Hexadecanoyl-[acp] + Malonyl-[acyl-carrier protein] <=> 3-Oxostearoyl-[acp] + Acyl-carrier protein + CO2 (R07762, EC 2.3.1.179). Catalysed by 3-oxoacyl-[acyl-carrier-protein] synthase II: 124686705.
  3-Oxostearoyl-[acp] <=> (3R)-3-Hydroxyoctadecanoyl-[acyl-carrier protein]. 3-Oxostearoyl-[acp] + NADPH + H+ <=> (3R)-3-Hydroxyoctadecanoyl-[acyl-carrier protein] + NADP+ (R07763, EC 1.1.1.100). Catalysed by 3-oxoacyl-[acyl-carrier protein] reductase: 124659107, 124672023, 124690324.
  (2E)-Octadecenoyl-[acp] <=> Octadecanoyl-[acyl-carrier protein]. (2E)-Octadecenoyl-[acp] + NADH + H+ <=> Octadecanoyl-[acyl-carrier protein] + NAD+ (R07765, EC 1.3.1.9). Catalysed by enoyl-[acyl-carrier protein] reductase I: 124683843.
  Oleoyl-[acyl-carrier protein] => (9Z)-Octadecenoic acid. Oleoyl-[acyl-carrier protein] + H2O <=> Acyl-carrier protein + (9Z)-Octadecenoic acid (R02814, EC 3.1.2.14). Catalysed by fatty acyl-ACP thioesterase A: 124654209.
  Octadecanoyl-[acyl-carrier protein] => Octadecanoic acid. Octadecanoyl-[acyl-carrier protein] + H2O <=> Acyl-carrier protein + Octadecanoic acid (R08163, EC 3.1.2.14). Catalysed by fatty acyl-ACP thioesterase A: 124654209.
  Octanoyl-[acp] => Octanoic acid. Octanoyl-[acp] + H2O <=> Acyl-carrier protein + Octanoic acid (R08157, EC 3.1.2.21). Catalysed by fatty acyl-ACP thioesterase B: 124672830.
  Decanoyl-[acp] => Decanoic acid. Decanoyl-[acp] + H2O <=> Acyl-carrier protein + Decanoic acid (R08158, EC 3.1.2.21). Catalysed by fatty acyl-ACP thioesterase B: 124672830.
  Dodecanoyl-[acyl-carrier protein] => Dodecanoic acid. Dodecanoyl-[acyl-carrier protein] + H2O <=> Acyl-carrier protein + Dodecanoic acid (R04014, EC 3.1.2.14, 3.1.2.21). Catalysed by fatty acyl-ACP thioesterase B: 124672830.
  Tetradecanoyl-[acp] => Tetradecanoic acid. Tetradecanoyl-[acp] + H2O <=> Acyl-carrier protein + Tetradecanoic acid (R08159, EC 3.1.2.14). Catalysed by fatty acyl-ACP thioesterase B: 124672830.
  Hexadecanoyl-[acp] => Hexadecanoic acid. Hexadecanoyl-[acp] + H2O <=> Acyl-carrier protein + Hexadecanoic acid (R01706, EC 3.1.2.14). Catalysed by fatty acyl-ACP thioesterase B: 124672830.
  Hexadecenoyl-[acyl-carrier protein] => (9Z)-Hexadecenoic acid. Hexadecenoyl-[acyl-carrier protein] + H2O <=> Acyl-carrier protein + (9Z)-Hexadecenoic acid (R08162, EC 3.1.2.14). Catalysed by fatty acyl-ACP thioesterase A: 124654209.
  Long-chain fatty acid => Long-chain acyl-CoA. ATP + Long-chain fatty acid + CoA <=> AMP + Diphosphate + Long-chain acyl-CoA (R00390, EC 6.2.1.3). Catalysed by long-chain-fatty-acid---CoA ligase: 124651856, 124652011, 124652346, 124652990, 124655819, 124669642, 124680645, 124680754, 124683024, 124692226, 124696262, 124698810, 124698812, 124699397, 124699716, 124704057, 124708069.
  Malonate => Malonyl-CoA. ATP + Malonate + CoA <=> AMP + Diphosphate + Malonyl-CoA (R12300, EC 6.2.1.76, 6.2.1.-). Catalysed by malonyl-CoA/methylmalonyl-CoA synthetase: 124660882.
  Long-chain acyl-[acyl-carrier protein] => Long-chain fatty acid. Long-chain acyl-[acyl-carrier protein] + H2O <=> Acyl-carrier protein + Long-chain fatty acid (R12329, EC 3.1.2.14, 3.1.2.21). Catalysed by fatty acyl-ACP thioesterase B: 124672830; fatty acyl-ACP thioesterase A: 124654209.

The pathway described above: Fatty acid biosynthesis - Lolium rigidum (rigid ryegrass)
KEGG pathway lrd00061
Class: Metabolism > Lipid metabolism

Modules complete in this genome
  beta-Oxidation, acyl-CoA synthesis (M00086)
  Fatty acid biosynthesis, elongation (M00083)
